Path2Models BMID000000142517: Glycosaminoglycan biosynthesis - heparan sulfate / heparin
Organism: Gorilla gorilla gorilla
6 reactions and 7 genes.
The model assigns no subsystems; reactions are grouped by the KEGG pathway of their KEGG reaction, so a group may be only a fragment of its pathway. Arrows are two-way because the pipeline did not curate directions.

1. MNXR59967_i, EC 2.4.2.26
   H(+) + UDP + D-Xylosylprotein <=> UDP-alpha-D-xylose + Protein serine  (intracellular)
   Genes: XYLT2 or XYLT1

2. MNXR59976_i, EC 2.4.1.225
   UDP + MNXM9333 <=> alpha-N-Acetyl-D-glucosaminyl-(1->4)-beta-D-glucuronosyl-(1->3)-beta-D-galactosyl-(1->3)-beta-D-galactosyl-(1->4)-beta-D-xylosylproteoglycan + UDP-alpha-D-glucuronate(3-)  (intracellular)
   Genes: EXT2 or EXT1

3. UDP-N-acetyl-D-glucosamine:beta-D-glucuronosyl-(1->3)-beta-D-galactosyl-(1->3)-beta-D-galactosyl-(1->4)-beta-D-xylosyl-proteoglycan (MNXR59971_i), EC 2.4.1.223
   H(+) + UDP + alpha-N-Acetyl-D-glucosaminyl-(1->4)-beta-D-glucuronosyl-(1->3)-beta-D-galactosyl-(1->3)-beta-D-galactosyl-(1->4)-beta-D-xylosylproteoglycan <=> UDP-N-acetyl-alpha-D-glucosamine(2-) + 3-beta-D-Glucuronosyl-3-beta-D-galactosyl-4-beta-D-galactosyl-O-beta-D-xylosylprotein  (intracellular)
   Genes: EXTL3 or EXTL2

4. MNXR59977_i, EC 2.4.1.224
   UDP-N-acetyl-alpha-D-glucosamine(2-) + MNXM9333 <=> MNXM13392 + UDP  (intracellular)
   Genes: EXTL3 or EXTL1

5. MNXR61388_i, EC 2.4.1.225
   UDP + MNXM97345 <=> MNXM13392 + UDP-alpha-D-glucuronate(3-)  (intracellular)
   Genes: EXT2 or EXT1

6. MNXR61389_i, EC 2.4.1.224
   UDP + MNXM97623 <=> UDP-N-acetyl-alpha-D-glucosamine(2-) + MNXM97345  (intracellular)
   Genes: EXT2 or EXT1